# Multi-process regulation > pyrophosphate homeostasis

Organism: Trochodendron aralioides
Source: MapMan bin assignment (PLAZA 5.0)

Multi-process regulation > pyrophosphate homeostasis > cytosolic pyrophosphatase (9):
TAR375G1122, TAR381G0270, TAR463G0004, TAR623G1125, TAR623G1739, TAR629G2195, TAR633G0778, TAR636G0882, TAR636G3005

Multi-process regulation > pyrophosphate homeostasis > plastidial pyrophosphatase (2):
TAR628G0837, TAR376G0743

Multi-process regulation > pyrophosphate homeostasis > proton-translocating pyrophosphatase (VHP1) (3):
- TAR362G1112
- TAR626G1170
- TAR676G0004

Identifier: 27.6
Parent bin: Multi-process regulation
Child terms with annotated genes: Multi-process regulation > pyrophosphate homeostasis > cytosolic pyrophosphatase (9); Multi-process regulation > pyrophosphate homeostasis > plastidial pyrophosphatase (2); Multi-process regulation > pyrophosphate homeostasis > proton-translocating pyrophosphatase (VHP1) (3)
